Gut microbiome atlas model msp_0761: Transport
Organism: unclassified Clostridiales 5 (metagenomic species pangenome msp_0761)
156 reactions.
The model file names no subsystems; reactions are grouped by the subsystem or pathway that their identifiers have in BiGG, VMH, KEGG or MetaCyc, so a group may be only a fragment of its pathway.

1. t_Cl
   Cl- [boundary] ⇌ Cl- [cytosol]

2. t_Sulfate
   Sulfate [boundary] ⇌ Sulfate [cytosol]

3. t_Cu2+
   Cu2+ [boundary] ⇌ Cu2+ [cytosol]

4. t_Mg
   Mg [boundary] ⇌ Mg [cytosol]

5. t_Ca2+
   Ca2+ [boundary] ⇌ Ca2+ [cytosol]

6. t_NH3
   NH3 [boundary] ⇌ NH3 [cytosol]

7. t_H2O
   H2O [boundary] ⇌ H2O [cytosol]

8. t_Biomass
   Biomass [boundary] ⇌ Biomass [cytosol]

9. t_Butyrate
   Butyrate [boundary] ⇌ Butyrate [cytosol]

10. t_D-Lactate
   D-Lactate [boundary] ⇌ D-Lactate [cytosol]

11. t_Ethanol
   Ethanol [boundary] ⇌ Ethanol [cytosol]

12. t_Formate
   Formate [boundary] ⇌ Formate [cytosol]

13. t_H2
   H2 [boundary] ⇌ H2 [cytosol]

14. t_L-Lactate
   L-Lactate [boundary] ⇌ L-Lactate [cytosol]

15. t_Nitrite
   Nitrite [boundary] ⇌ Nitrite [cytosol]

16. t_Phosphate
   Phosphate [boundary] ⇌ Phosphate [cytosol]

17. t_Propionate
   Propionate [boundary] ⇌ Propionate [cytosol]

18. t_O2
   O2 [boundary] ⇌ O2 [cytosol]

19. t_D-Glucose
   D-Glucose [boundary] ⇌ D-Glucose [cytosol]

20. t_CO2
   CO2 [boundary] ⇌ CO2 [cytosol]

21. t_Acetate
   Acetate [boundary] ⇌ Acetate [cytosol]

22. t_Succinate
   Succinate [boundary] ⇌ Succinate [cytosol]

23. t_H2S
   H2S [boundary] ⇌ H2S [cytosol]

24. t_Fe2
   Fe2+ [boundary] ⇌ Fe2+ [cytosol]

25. t_fe3
   fe3 [boundary] ⇌ fe3 [cytosol]

26. t_Acetaldehyde
   Acetaldehyde [boundary] ⇌ Acetaldehyde [cytosol]

27. t_Adenosine
   Adenosine [boundary] ⇌ Adenosine [cytosol]

28. t_AMP
   AMP [boundary] ⇌ AMP [cytosol]

29. t_Amylotriose
   Amylotriose [boundary] ⇌ Amylotriose [cytosol]

30. t_BIOT
   BIOT [boundary] ⇌ BIOT [cytosol]

31. t_Choline
   Choline [boundary] ⇌ Choline [cytosol]

32. t_Cytidine
   Cytidine [boundary] ⇌ Cytidine [cytosol]

33. t_Cytosine
   Cytosine [boundary] ⇌ Cytosine [cytosol]

34. t_DAlanine
   D-Alanine [boundary] ⇌ D-Alanine [cytosol]

35. t_Deoxyadenosine
   Deoxyadenosine [boundary] ⇌ Deoxyadenosine [cytosol]

36. t_Deoxycytidine
   Deoxycytidine [boundary] ⇌ Deoxycytidine [cytosol]

37. t_Deoxyguanosine
   Deoxyguanosine [boundary] ⇌ Deoxyguanosine [cytosol]

38. t_Deoxyinosine
   Deoxyinosine [boundary] ⇌ Deoxyinosine [cytosol]

39. t_Deoxyuridine
   Deoxyuridine [boundary] ⇌ Deoxyuridine [cytosol]

40. t_DRibose
   D-Ribose [boundary] ⇌ D-Ribose [cytosol]

41. t_DSerine
   D-Serine [boundary] ⇌ D-Serine [cytosol]

42. t_Glycerol
   Glycerol [boundary] ⇌ Glycerol [cytosol]

43. t_GSH
   GSH [boundary] ⇌ GSH [cytosol]

44. t_Guanine
   Guanine [boundary] ⇌ Guanine [cytosol]

45. t_H2S2O3
   H2S2O3 [boundary] ⇌ H2S2O3 [cytosol]

46. t_Heme
   Heme [boundary] ⇌ Heme [cytosol]

47. t_Homocysteine
   Homocysteine [boundary] ⇌ Homocysteine [cytosol]

48. t_HYXN
   HYXN [boundary] ⇌ HYXN [cytosol]

49. t_Inosine
   Inosine [boundary] ⇌ Inosine [cytosol]

50. t_LACT
   LACT [boundary] ⇌ LACT [cytosol]

51. t_LAlanine
   L-Alanine [boundary] ⇌ L-Alanine [cytosol]

52. t_LArginine
   L-Arginine [boundary] ⇌ L-Arginine [cytosol]

53. t_LAsparagine
   L-Asparagine [boundary] ⇌ L-Asparagine [cytosol]

54. t_LAspartate
   L-Aspartate [boundary] ⇌ L-Aspartate [cytosol]

55. t_LCysteine
   L-Cysteine [boundary] ⇌ L-Cysteine [cytosol]

56. t_LGlutamate
   L-Glutamate [boundary] ⇌ L-Glutamate [cytosol]

57. t_LGlutamine
   L-Glutamine [boundary] ⇌ L-Glutamine [cytosol]

58. t_LHistidine
   L-Histidine [boundary] ⇌ L-Histidine [cytosol]

59. t_LInositol
   L-Inositol [boundary] ⇌ L-Inositol [cytosol]

60. t_LIsoleucine
   L-Isoleucine [boundary] ⇌ L-Isoleucine [cytosol]

61. t_LLeucine
   L-Leucine [boundary] ⇌ L-Leucine [cytosol]

62. t_LLysine
   L-Lysine [boundary] ⇌ L-Lysine [cytosol]

63. t_LMethionine
   L-Methionine [boundary] ⇌ L-Methionine [cytosol]

64. t_LPhenylalanine
   L-Phenylalanine [boundary] ⇌ L-Phenylalanine [cytosol]

65. t_LThreonine
   L-Threonine [boundary] ⇌ L-Threonine [cytosol]

66. t_LTryptophan
   L-Tryptophan [boundary] ⇌ L-Tryptophan [cytosol]

67. t_LTyrosine
   L-Tyrosine [boundary] ⇌ L-Tyrosine [cytosol]

68. t_LValine
   L-Valine [boundary] ⇌ L-Valine [cytosol]

69. t_Maltose
   Maltose [boundary] ⇌ Maltose [cytosol]

70. t_Niacin
   Niacin [boundary] ⇌ Niacin [cytosol]

71. t_Ornithine
   Ornithine [boundary] ⇌ Ornithine [cytosol]

72. t_PPi
   PPi [boundary] ⇌ PPi [cytosol]

73. t_Pyridoxol
   Pyridoxol [boundary] ⇌ Pyridoxol [cytosol]

74. t_XAN
   XAN [boundary] ⇌ XAN [cytosol]

75. t_5Deoxyadenosine
   5'-Deoxyadenosine [boundary] ⇌ 5'-Deoxyadenosine [cytosol]

76. t_Acetoacetate
   Acetoacetate [boundary] ⇌ Acetoacetate [cytosol]

77. t_Calomide
   Calomide [boundary] ⇌ Calomide [cytosol]

78. t_Carnosine
   Carnosine [boundary] ⇌ Carnosine [cytosol]

79. t_Cbl
   Cbl [boundary] ⇌ Cbl [cytosol]

80. t_Citrate
   Citrate [boundary] ⇌ Citrate [cytosol]

81. t_CysGly
   Cys-Gly [boundary] ⇌ Cys-Gly [cytosol]

82. t_Dulcose
   Dulcose [boundary] ⇌ Dulcose [cytosol]

83. t_Glycine
   Glycine [boundary] ⇌ Glycine [cytosol]

84. t_Glycolaldehyde
   Glycolaldehyde [boundary] ⇌ Glycolaldehyde [cytosol]

85. t_LProline
   L-Proline [boundary] ⇌ L-Proline [cytosol]

86. t_Maltohexaose
   Maltohexaose [boundary] ⇌ Maltohexaose [cytosol]

87. t_Methanol
   Methanol [boundary] ⇌ Methanol [cytosol]

88. t_NAcetylDglucosamine
   N-Acetyl-D-glucosamine [boundary] ⇌ N-Acetyl-D-glucosamine [cytosol]

89. t_PM
   PM [boundary] ⇌ PM [cytosol]

90. t_Putrescine
   Putrescine [boundary] ⇌ Putrescine [cytosol]

91. t_Pyridoxal
   Pyridoxal [boundary] ⇌ Pyridoxal [cytosol]

92. t_Riboflavin
   Riboflavin [boundary] ⇌ Riboflavin [cytosol]

93. t_Sorbitol
   Sorbitol [boundary] ⇌ Sorbitol [cytosol]

94. t_Spermidine
   Spermidine [boundary] ⇌ Spermidine [cytosol]

95. t_Sucrose
   Sucrose [boundary] ⇌ Sucrose [cytosol]

96. t_Taurine
   Taurine [boundary] ⇌ Taurine [cytosol]

97. t_Thiamin
   Thiamin [boundary] ⇌ Thiamin [cytosol]

98. t_Thyminose
   Thyminose [boundary] ⇌ Thyminose [cytosol]

99. t_TRHL
   TRHL [boundary] ⇌ TRHL [cytosol]

100. t_Uracil
   Uracil [boundary] ⇌ Uracil [cytosol]

101. t_Uridine
   Uridine [boundary] ⇌ Uridine [cytosol]

102. t_Mn2+
   Mn2+ [boundary] ⇌ Mn2+ [cytosol]

103. t_Formaldehyde
   Formaldehyde [boundary] ⇌ Formaldehyde [cytosol]

104. t_Fumarate
   Fumarate [boundary] ⇌ Fumarate [cytosol]

105. t_Oxidized glutathione
   Oxidized glutathione [boundary] ⇌ Oxidized glutathione [cytosol]

106. t_Adenine
   Adenine [boundary] ⇌ Adenine [cytosol]

107. t_Nicotinamide
   Nicotinamide [boundary] ⇌ Nicotinamide [cytosol]

108. t_4-Hydroxybenzoate
   4-Hydroxybenzoate [boundary] ⇌ 4-Hydroxybenzoate [cytosol]

109. t_Co2+
   Co2+ [boundary] ⇌ Co2+ [cytosol]

110. t_D-Glutamate
   D-Glutamate [boundary] ⇌ D-Glutamate [cytosol]

111. t_Nitrate
   Nitrate [boundary] ⇌ Nitrate [cytosol]

112. t_Chorismate
   Chorismate [boundary] ⇌ Chorismate [cytosol]

113. t_Folate
   Folate [boundary] ⇌ Folate [cytosol]

114. t_N-Acetyl-D-mannosamine
   N-Acetyl-D-mannosamine [boundary] ⇌ N-Acetyl-D-mannosamine [cytosol]

115. t_Siroheme
   Siroheme [boundary] ⇌ Siroheme [cytosol]

116. t_Menaquinone 7
   Menaquinone 7 [boundary] ⇌ Menaquinone 7 [cytosol]

117. NADH dehydrogenase (menaquinone-7 & 4 protons), EC 1.6.5.3
   NADH [cytosol] + 5 H+ [cytosol] + Menaquinone 7 [cytosol] → NAD [cytosol] + mql7 [cytosol] + 4 H+ [extracellularC]

118. NADH dehydrogenase (Menaquinone 7 & 2 protons)
   NADH [cytosol] + 3 H+ [cytosol] + Menaquinone 7 [cytosol] → NAD [cytosol] + mql7 [cytosol] + 2 H+ [extracellularC]

119. t_2-Demethylmenaquinone 8
   2-Demethylmenaquinone 8 [boundary] ⇌ 2-Demethylmenaquinone 8 [cytosol]

120. NADH dehydrogenase (demethylmenaquinone-8 & 3 protons) (periplasm), EC 1.6.5.3
   NADH [cytosol] + 2-Demethylmenaquinone 8 [cytosol] + H+ [extracellularC] → NAD [cytosol] + 2-Demethylmenaquinol 8 [cytosol]

121. NADH dehydrogenase (demethylmenaquinone-8 & 2.8 protons), EC 1.6.5.3
   NADH [cytosol] + 3.8 H+ [cytosol] + 2-Demethylmenaquinone 8 [cytosol] → NAD [cytosol] + 2-Demethylmenaquinol 8 [cytosol] + 2.8 H+ [extracellularC]

122. t_Menaquinone 8
   Menaquinone 8 [boundary] ⇌ Menaquinone 8 [cytosol]

123. NADH dehydrogenase (menaquinone-8 & 3 protons) (periplasm), EC 1.6.5.3
   NADH [cytosol] + 4 H+ [cytosol] + Menaquinone 8 [cytosol] → NAD [cytosol] + Menaquinol 8 [cytosol] + 3 H+ [extracellularC]

124. NADH dehydrogenase (menaquinone-8 & 2 protons), EC 1.6.5.3
   NADH [cytosol] + 3 H+ [cytosol] + Menaquinone 8 [cytosol] → NAD [cytosol] + Menaquinol 8 [cytosol] + 2 H+ [extracellularC]

125. t_Ubiquinone-8
   Ubiquinone-8 [boundary] ⇌ Ubiquinone-8 [cytosol]

126. t_2-Oxobutyrate
   2-Oxobutyrate [boundary] ⇌ 2-Oxobutyrate [cytosol]

127. t_3MOP
   3MOP [boundary] ⇌ 3MOP [cytosol]

128. t_Neu5Ac
   Neu5Ac [boundary] ⇌ Neu5Ac [cytosol]

129. t_Glycerol-3-phosphate
   Glycerol-3-phosphate [boundary] ⇌ Glycerol-3-phosphate [cytosol]

130. t_H+
   H+ [boundary] ⇌ H+ [cytosol]

131. t_indol
   indol [boundary] ⇌ indol [cytosol]

132. t_Nicotinamide ribonucleotide
   Nicotinamide ribonucleotide [boundary] ⇌ Nicotinamide ribonucleotide [cytosol]

133. t_PAN
   PAN [boundary] ⇌ PAN [cytosol]

134. t_Pyridoxal phosphate
   Pyridoxal phosphate [boundary] ⇌ Pyridoxal phosphate [cytosol]

135. t_Zn2+
   Zn2+ [boundary] ⇌ Zn2+ [cytosol]

136. t_1,2-Diacyl-sn-glycerol dioctadecanoyl
   1,2-Diacyl-sn-glycerol dioctadecanoyl [boundary] ⇌ 1,2-Diacyl-sn-glycerol dioctadecanoyl [cytosol]

137. t_meso-2,6-Diaminopimelate
   meso-2,6-Diaminopimelate [boundary] ⇌ meso-2,6-Diaminopimelate [cytosol]

138. t_L-Serine
   L-Serine [boundary] ⇌ L-Serine [cytosol]

139. t_D-Fructose
   D-Fructose [boundary] ⇌ D-Fructose [cytosol]

140. t_D-Mannose
   D-Mannose [boundary] ⇌ D-Mannose [cytosol]

141. t_beta D-Galactose
   beta D-Galactose [boundary] ⇌ beta D-Galactose [cytosol]

142. t_L-Fucose
   L-Fucose [boundary] ⇌ L-Fucose [cytosol]

143. t_Starch
   Starch [boundary] ⇌ Starch [cytosol]

144. t_octanoate
   octanoate [boundary] ⇌ octanoate [cytosol]

145. t_Melibiose
   Melibiose [boundary] ⇌ Melibiose [cytosol]

146. t_Amylose
   Amylose [boundary] ⇌ Amylose [cytosol]

147. t_Raffinose_Melitose
   Melitose [boundary] ⇌ Melitose [cytosol]

148. t_Isovaleric_acid
   Isovaleric acid [boundary] ⇌ Isovaleric acid [cytosol]

149. t_H2O2
   H2O2 [boundary] ⇌ H2O2 [cytosol]

150. t_Nitric_oxide
   NO [boundary] ⇌ NO [cytosol]

151. NADH dehydrogenase (ubiquinone-8 & 3 protons) (periplasm), EC 1.6.5.3
   NADH [cytosol] + 4 H+ [cytosol] + Ubiquinone-8 [cytosol] → NAD [cytosol] + Ubiquinol-8 [cytosol] + 3 H+ [extracellularC]

152. NADH:ubiquinone oxidoreductase, EC 1.6.5.3, 1.6.99.3
   QH2 [cytosol] → Q [cytosol] + 2 H+ [extracellularC]

153. NADH dehydrogenase (ubiquinone-8 & 4 protons), EC 1.6.5.3
   NADH [cytosol] + 5 H+ [cytosol] + Ubiquinone-8 [cytosol] → NAD [cytosol] + Ubiquinol-8 [cytosol] + 4 H+ [extracellularC]

154. NADH dehydrogenase (methylmenaquinone-7 & 4 protons), EC 1.6.5.3
   NADH [cytosol] + 5 H+ [cytosol] + methylmenaquinone 7 [cytosol] → NAD [cytosol] + methymenaquinol 7 [cytosol] + 4 H+ [extracellularC]

155. NADH dehydrogenase (ubiquinone-8 & 3.5 protons), EC 1.6.5.3
   NADH [cytosol] + 4.5 H+ [cytosol] + Ubiquinone-8 [cytosol] → NAD [cytosol] + Ubiquinol-8 [cytosol] + 3.5 H+ [extracellularC]

156. t_Sulfite
   Sulfite [boundary] ⇌ Sulfite [cytosol]